# Naphthalene degradation - Microbacterium sp. No. 7
KEGG pathway mio00626
Organism: Microbacterium sp. No. 7 (Prokaryotes > Bacteria > Actinomycetota > Microbacterium)
Projected from a reference pathway through KEGG orthologs, so not all of it need apply to this organism.
Class: Metabolism > Xenobiotics biodegradation and metabolism

Reactions
* 1-Hydroxymethylnaphthalene => 1-Naphthaldehyde. 1-Hydroxymethylnaphthalene + NAD+ <=> 1-Naphthaldehyde + NADH + H+ (R06917, EC 1.1.1.1). Catalysed by S-(hydroxymethyl)glutathione dehydrogenase / alcohol dehydrogenase: AOA12_02660, AOA12_04870, AOA12_05035, AOA12_15250; alcohol dehydrogenase, propanol-preferring: AOA12_01610, AOA12_23165.
* (2-Naphthyl)methanol => 2-Naphthaldehyde. (2-Naphthyl)methanol + NAD+ <=> 2-Naphthaldehyde + NADH + H+ (R06927, EC 1.1.1.1). Catalysed by S-(hydroxymethyl)glutathione dehydrogenase / alcohol dehydrogenase: AOA12_02660, AOA12_04870, AOA12_05035, AOA12_15250; alcohol dehydrogenase, propanol-preferring: AOA12_01610, AOA12_23165.
